One subsystem of EMBL GEMs Hydrocarboniphaga effusa AP103, a genome-scale metabolic model of Hydrocarboniphaga effusa AP103: 3 reactions and 3 genes.
The model file names no subsystems; reactions are grouped by the subsystem or pathway that their identifiers have in BiGG, VMH, KEGG or MetaCyc, so a group may be only a fragment of its pathway.

- NAD+ + R Acetoin → H+ + NADH + Diacetyl in the cytosol. Acetoin dehydrogenase (EC 1.1.1.303), encoded by WP_007183504.1.
- NADP+ + R Acetoin → H+ + NADPH + Diacetyl in the cytosol. Acetoin dehydrogenase, encoded by WP_007183504.1.
- CO2 + H2O ⇌ H+ + Bicarbonate in the cytosol. HCO3 equilibration reaction (EC 4.2.1.1), encoded by WP_007184592.1 or WP_007184928.1 (can also be spontaneous).

Genes: WP_007183504.1, WP_007184592.1, WP_007184928.1

Subsystem: Butanoate metabolism